# Phytohormone action > ethylene > biosynthesis

Organism: Brassica oleracea
Source: MapMan bin assignment (PLAZA 5.0)

Phytohormone action > ethylene > biosynthesis > 1-aminocyclopropane-1-carboxylate (ACC) synthase (14):
- BolC1t00141H
- BolC1t02130H
- BolC2t12497H
- BolC3t15692H
- BolC3t18251H
- BolC3t20153H
- BolC4t26793H
- BolC5t28842H
- BolC7t45072H
- BolC7t45963H
- BolC8t50086H
- BolC8t51221H
- BolC9t53967H
- BolC9t56371H

Phytohormone action > ethylene > biosynthesis > 1-aminocyclopropane-1-carboxylate (ACC) oxidase (9):
BolC8t51812H, BolC9t54884H, BolC2t09479H, BolC7t40638H, BolC5t29864H, BolC8t52317H, BolC6t38269H, BolC4t24396H, BolC5t29100H

Phytohormone action > ethylene > biosynthesis > regulatory substrate adaptor of CUL3-BTB E3 ubiquitin ligase (ETO) (6):
BolC3t14892H, BolC3t16057H, BolC4t22546H, BolC7t45174H, BolC8t50317H, BolC9t57910H

Identifier: 11.5.1
Parent bin: Phytohormone action > ethylene
Child terms with annotated genes: Phytohormone action > ethylene > biosynthesis > 1-aminocyclopropane-1-carboxylate (ACC) synthase (14); Phytohormone action > ethylene > biosynthesis > 1-aminocyclopropane-1-carboxylate (ACC) oxidase (9); Phytohormone action > ethylene > biosynthesis > regulatory substrate adaptor of CUL3-BTB E3 ubiquitin ligase (ETO) (6)
